MapMan bin: Photosynthesis > photophosphorylation > photosystem II > assembly > LHCII-stabilizing factor  (SEP3)
Species: Sorghum bicolor
Database: MapMan bin assignment (PLAZA 5.0)
Identifier: 1.1.1.3.23
Parent bin: Photosynthesis > photophosphorylation > photosystem II > assembly

Genes assigned to this bin (1):
- LOC8055071 (light-harvesting complex-like protein 3 isotype 1, chloroplastic)
